Reactions with no subsystem in unclassified Bacteroides (metagenomic species pangenome msp_1482) (part 1 of 2)
Subsystem of Gut microbiome atlas model msp_1482, a genome-scale metabolic model of unclassified Bacteroides (metagenomic species pangenome msp_1482). It holds 278 reactions.

- H2O2 + 2 H+ + 2 Cytochrome c2+ => 2 H2O + 2 Cytochrome c3+ in the cytosol. Ferrocytochrome-c:hydrogen-peroxide oxidoreductase (EC 1.11.1.5), no gene assigned.
- ADP + H+ + Triphosphate => ATP + PPi in the cytosol. ATP:polyphosphate phosphotransferase (EC 2.7.4.1), no gene assigned.
- H2O + Adenosine 3-5-bisphosphate => Phosphate + AMP + H+ in the cytosol. Adenosine 3',5'-bisphosphate 3'(2')-phosphohydrolase (EC 3.1.3.7), no gene assigned.
- CoA + 2-Amino-acetoacetate => Acetyl-CoA + Glycine in the cytosol. Acetyl-CoA:glycine C-acetyltransferase (EC 2.3.1.29), no gene assigned.
- Acetyl-CoA + Maltose => CoA + Acetyl-maltose in the cytosol. Acetyl-CoA:maltose O-acetyltransferase (EC 2.3.1.79), no gene assigned.
- Acetyl-CoA + beta-D-Galactoside => CoA + 6-Acetyl-beta-D-galactoside in the cytosol. Acyl-CoA:beta-D-galactoside 6-acetyltransferase (EC 2.3.1.18), no gene assigned.
- Acetyl-CoA + Heparan sulfate alpha-D-glucosaminide <=> CoA + Heparan sulfate N-acetyl-alpha-D-glucosaminide in the cytosol. Acetyl-CoA:heparan-alpha-D-glucosaminide N-acetyltransferase (EC 2.3.1.78), no gene assigned.
- Acetyl-CoA + D-Glucose => CoA + 6-Acetyl-D-glucose in the cytosol. D-glucose O-acetyltransferase (EC 2.3.1.79), no gene assigned.
- Acetyl-CoA + Phosphinothricin <=> CoA + N-Acetylphinothricin in the cytosol. acetyl-CoA:phosphinothricin N-acetyltransferase (EC 2.3.1.183), no gene assigned.
- 54.613 H2O + 59.98 ATP + 0.001787 NAD + 4.5e-05 NADH + 0.000335 NADPH + 0.000112 NADP + 0.000168 CoA + 0.01128 NH3 + 0.000223 FAD + 0.000223 Pyridoxal phosphate + 0.000223 S-Adenosyl-L-methionine + 0.000279 Acetyl-CoA + 0.2557 L-Glutamate + 0.000223 Heme + 0.003008 Mn2+ + 0.5953 Glycine + 0.003008 Zn2+ + 0.4991 L-Alanine + 0.2091 GTP + 0.3334 L-Lysine + 0.2342 L-Aspartate + 0.000223 GSH + 0.00376 Sulfate + 0.2874 L-Arginine + 0.1298 CTP + 0.2557 L-Glutamine + 0.2097 L-Serine + 0.000223 TPP + 0.003008 Cu2+ + 0.1493 L-Methionine + 0.1401 UTP + 0.004512 Ca2+ + 0.05523 L-Tryptophan + 0.18 L-Phenylalanine + 0.134 L-Tyrosine + 3.1e-05 Malonyl-CoA + 9.8e-05 Succinyl-CoA + 0.08899 L-Cysteine + 0.000223 Tetrahydrofolate + 0.004512 Cl- + 0.4378 L-Leucine + 0.02481 dATP + 0.03327 Putrescine + 0.0921 L-Histidine + 0.000223 5-10-Methylenetetrahydrofolate + 0.2148 L-Proline + 0.2342 L-Asparagine + 0.003008 Co2+ + 0.4119 L-Valine + 0.2465 L-Threonine + 0.000223 10-Formyltetrahydrofolate + 0.000223 Chorismate + 0.000223 Riboflavin + 0.02561 dGTP + 0.007519 Mg + 0.006744 Spermidine + 0.2823 L-Isoleucine + 0.000223 5-Methyltetrahydrofolate + 0.02561 dCTP + 0.02481 TTP + 0.000223 Siroheme + 5.5e-05 Bactoprenyl diphosphate + 0.006767 Fe2+ + 0.006767 fe3 + 0.001345 two linked disacharide tripeptide murein units (uncrosslinked, middle of chain) + 0.000605 two disacharide linked murein units, tripeptide crosslinked tetrapeptide (A2pm->D-ala) (middle of chain) + 0.005381 two linked disacharide tetrapeptide murein units (uncrosslinked, middle of chain) + 0.005448 two disacharide linked murein units, tetrapeptide corsslinked tetrapeptide (A2pm->D-ala) (middle of chain) + 0.000673 three disacharide linked murein units (tetrapeptide crosslinked tetrapeptide (A2pm->D-ala) & tetrapeptide corsslinked tetrapeptide (A2pm->D-ala)) (middle of chain) => 59.81 ADP + 58.8062 Phosphate + 0.7498 PPi + 59.81 H+ + Biomass in the cytosol. Biomass_Bacteria, no gene assigned.
- H2O + Glycodeoxycholate <=> Glycine + Deoxycholate in the cytosol. Glycodeoxycholate amidohydrolase (EC 3.5.1.24), no gene assigned.
- Glycine + H+ + Lipoamide <=> CO2 + S-aminomethyldihydrolipoamide in the cytosol. glycine-cleavage complex (lipoamide), mitochondrial (EC 1.4.4.2), no gene assigned.
- Tetrahydrofolate + S-aminomethyldihydrolipoamide <=> NH3 + 5-10-Methylenetetrahydrofolate + Dihydrolipoamide in the cytosol. glycine-cleavage system (lipoamide) irreversible, mitochondrial (EC 2.1.2.10), no gene assigned.
- 5-10-Methylenetetrahydrofolate + dUMP + FMNH2 <=> FMN + Tetrahydrofolate + dTMP in the cytosol. TMDSf (EC 2.1.1.45), no gene assigned.
- CoA + Pyruvate + FMN + H+ => CO2 + Acetyl-CoA + FMNH2 in the cytosol. PDH2 (EC 1.2.7.1), no gene assigned.
- NAD + Tetrahydrofolate => NADH + 3 H+ + Folate in the cytosol. 5,6,7,8-Tetrahydrofolate:NAD+ oxidoreductase (EC 1.5.1.3), no gene assigned.
- NADP + Tetrahydrofolate => NADPH + 3 H+ + Folate in the cytosol. 5,6,7,8-Tetrahydrofolate:NADP+ oxidoreductase (EC 1.5.1.3), no gene assigned.
- NAD + Dihydrolipoamide <=> NADH + H+ + Lipoamide in the cytosol. Dihydrolipoamide:NAD+ oxidoreductase (EC 1.8.1.4), no gene assigned.
- Glycine + H+ + L-Cysteine + D-Xylulose5-phosphate + O-Acetyl-L-homoserine => 3 H2O + CO2 + NH3 + Pyruvate + Acetate + GABA + 4-Methyl-5--2-phosphoethyl-thiazole in the cytosol. thiazole phosphate synthesis (xylulose 5-phosphate), yeast-specific, no gene assigned.
- H2O + Cystathionine <=> NH3 + Pyruvate + Homocysteine in the cytosol. Cystathionine L-homocysteine-lyase (deaminating) (EC 4.4.1.8), no gene assigned.
- TPP + ALCTT <=> Pyruvate + 2-Hydroxyethyl-ThPP in the cytosol. 2-Acetolactate pyruvate-lyase (carboxylating) (EC 2.2.1.6), no gene assigned.
- CoA + Pyruvate + Oxidizedferredoxin => CO2 + Acetyl-CoA + H+ + Reducedferredoxin in the cytosol. rxn05938 (EC 1.2.7.1), no gene assigned.
- 2 L-Glutamate + Oxidizedferredoxin <=> 2-Oxoglutarate + L-Glutamine + 2 H+ + Reducedferredoxin in the cytosol. L-Glutamate:ferredoxin oxidoreductase (transaminating) (EC 1.4.7.1), no gene assigned.
- 2-Oxoglutarate + 4-Hydroxy-L-glutamate <=> L-Glutamate + 4-Hydroxy-2-oxoglutarate in the cytosol. 4-Hydroxy-L-glutamate:2-oxoglutarate aminotransferase (EC 2.6.1.23, 2.6.1.1), no gene assigned.
- ATP + L-Glutamate + 10-Formyltetrahydrofolate => ADP + Phosphate + H+ + 10-Formyl-THF-L-glutamate in the cytosol. 10-Formyltetrahydrofolate:L-glutamate ligase (ADP-forming) (EC 6.3.2.12, 6.3.2.17), no gene assigned.
- ATP + L-Glutamate + 10-Formyl-THF-L-glutamate => ADP + Phosphate + H+ + 10-Formyl-THF-polyglutamate in the cytosol. 10-Formyltetrahydrofolyl L-glutamate:L-glutamate gamma-ligase (EC 6.3.2.17), no gene assigned.
- CO2 + H+ + Succinyl-CoA + Reducedferredoxin <=> CoA + 2-Oxoglutarate + Oxidizedferredoxin in the cytosol. 2-oxoglutarate synthase (rev) (EC 1.2.7.3), no gene assigned.
- NADH + 2-Oxoglutarate + H+ => NAD + 2-Hydroxyglutarate in the cytosol. rxn11732 (EC 1.1.1.95), no gene assigned.
- NADP + H+ + Reducedferredoxin <=> NADPH + Oxidizedferredoxin in the cytosol. Ferredoxin:NADP+ oxidoreductase (EC 1.18.1.2), no gene assigned.
- CoA + 2-Oxobutyrate + Oxidizedferredoxin <=> CO2 + H+ + Propionyl-CoA + Reducedferredoxin in the cytosol. 2-oxobutanoate:ferredoxin 2-oxidoreductase (CoA-propionylating) (EC 1.2.7.1, 1.2.7.2), no gene assigned.
- CO2 + H+ + S-2-(Indol-3-yl)acetyl-CoA + Reducedferredoxin => CoA + Indolepyruvate + Oxidizedferredoxin in the cytosol. 3-(indol-3-yl)pyruvate:ferredoxin oxidoreductase (EC 1.2.7.8), no gene assigned.
- Pyruvate + dCTP <=> Phosphoenolpyruvate + dCDP in the cytosol. rxn90004 (EC 2.7.1.40), no gene assigned.
- Phosphoenolpyruvate + CDP => Pyruvate + CTP in the cytosol. CTP:pyruvate O2-phosphotransferase (EC 2.7.1.40), no gene assigned.
- Pyruvate + TTP <=> Phosphoenolpyruvate + dTDP in the cytosol. rxn90005 (EC 2.7.1.40), no gene assigned.
- UDP + Phosphoenolpyruvate => Pyruvate + UTP in the cytosol. UTP:pyruvate O2-phosphotransferase (EC 2.7.1.40), no gene assigned.
- UTP + D-fructose-6-phosphate => UDP + D-fructose-1,6-bisphosphate in the cytosol. UTP:D-fructose-6-phosphate 1-phosphotransferase (EC 2.7.1.11), no gene assigned.
- UTP + Sedoheptulose7-phosphate => UDP + Sedoheptulose 1,7-bisphosphate in the cytosol. UTP:Sedoheptulose 7-phosphate 1-phosphotransferase (EC 2.7.1.11), no gene assigned.
- Phosphoenolpyruvate + IDP => Pyruvate + ITP in the cytosol. ITP:pyruvate O2-phosphotransferase (EC 2.7.1.40), no gene assigned.
- ITP + D-fructose-6-phosphate => IDP + D-fructose-1,6-bisphosphate in the cytosol. ITP:D-fructose-6-phosphate 1-phosphotransferase (EC 2.7.1.11), no gene assigned.
- ITP + Sedoheptulose7-phosphate => IDP + Sedoheptulose 1,7-bisphosphate in the cytosol. ITP:Sedoheptulose 7-phosphate 1-phosphotransferase (EC 2.7.1.11), no gene assigned.
- CTP + D-fructose-6-phosphate => CDP + D-fructose-1,6-bisphosphate in the cytosol. CTP:D-fructose-6-phosphate 1-phosphotransferase (EC 2.7.1.11), no gene assigned.
- CTP + Sedoheptulose7-phosphate => CDP + Sedoheptulose 1,7-bisphosphate in the cytosol. CTP:Sedoheptulose 7-phosphate 1-phosphotransferase (EC 2.7.1.11), no gene assigned.
- CTP + flavodoxin (reduced) <=> H2O + dCTP + flavodoxin (oxidized) in the cytosol. ribonucleoside-triphosphate reductase (CTP) (flavodoxin), no gene assigned.
- NADPH + H+ + flavodoxin (oxidized) <=> NADP + flavodoxin (reduced) in the cytosol. flavodoxin reductase (NADPH) (EC 1.18.1.2), no gene assigned.
- ATP + flavodoxin (reduced) <=> H2O + dATP + flavodoxin (oxidized) in the cytosol. ribonucleoside-triphosphate reductase (ATP) (flavodoxin), no gene assigned.
- H+ + dATP + 3-Phosphoglycerate <=> dADP + 1,3-Bisphospho-D-glycerate in the cytosol. rxn90003 (EC 2.7.2.3), no gene assigned.
- H+ + 3-Phosphoglycerate + dGTP <=> 1,3-Bisphospho-D-glycerate + dGDP in the cytosol. rxn90002 (EC 2.7.2.3), no gene assigned.
- CTP + Mevalonic acid => CDP + 5-phosphomevalonate in the cytosol. mevalonate kinase (ctp) (EC 2.7.1.36), no gene assigned.
- CTP + L-Cysteine + 4-phosphopantothenate => Phosphate + H+ + CDP + (R)-4'-Phosphopantothenoyl-L-cysteine in the cytosol. phosphopantothenate-cysteine ligase (EC 6.3.2.5), no gene assigned.
- 2-Oxobutyrate + 2-Hydroxyethyl-ThPP => TPP + 2-Aceto-2-hydroxybutanoate in the cytosol. (S)-2-Aceto-2-hydroxybutanoate pyruvate-lyase (carboxylating) (EC 2.2.1.6), no gene assigned.
- TPP + D-Xylulose5-phosphate <=> Glyceraldehyde3-phosphate + 2-(1,2-Dihydroxyethyl)-TPP in the cytosol. D-xylulose-5-phosphate:thiamin diphosphate (EC 2.2.1.1, 2.2.1.3), no gene assigned.
- TPP + Sedoheptulose7-phosphate <=> ribose-5-phosphate + 2-(1,2-Dihydroxyethyl)-TPP in the cytosol. D-Sedoheptulose-7-phosphate:thiamin diphosphate (EC 2.2.1.1), no gene assigned.
- 2 H2O + TPP => 2 Phosphate + 2 H+ + Thiamin in the cytosol. thiamin diphosphatase, extracellular (EC 3.1.3.2), no gene assigned.
- H2O + Taurodeoxycholate <=> Taurine + Deoxycholate in the cytosol. Taurodeoxycholate amidohydrolase (EC 3.5.1.24), no gene assigned.
- D-mannose-6-phosphate <=> D-fructose-6-phosphate in the cytosol. D-Mannose-6-phosphate ketol-isomerase (EC 5.3.1.8), no gene assigned.
- PPi + D-fructose-6-phosphate => Phosphate + H+ + D-fructose-1,6-bisphosphate in the cytosol. Pyrophosphate:D-fructose-6-phosphate 1-phosphotransferase (EC 2.7.1.90), no gene assigned.
- NADP + trans-1,2-Dihydrobenzene-1,2-diol => NADPH + H+ + Catechol in the cytosol. trans-1,2-dihydrobenzene-1,2-diol:NADP+ oxidoreductase (EC 1.3.1.20), no gene assigned.
- H2O + Glycerone-phosphate => Phosphate + H+ + Glycerone in the cytosol. Glycerone phosphate phosphohydrolase (alkaline optimum) (EC 3.1.3.1), no gene assigned.
- H2O + Arylsulfate => Sulfate + H+ + Phenol in the cytosol. Phenol sulfate sulfohydrolase (EC 3.1.6.1), no gene assigned.
- H2O + ATP + GTP + Sulfate => Phosphate + PPi + GDP + APS in the cytosol. Sulfate adenyltransferase (EC 2.7.7.4), no gene assigned.
- H2O + S-Ribosylhomocysteine => D-Ribose + Homocysteine in the cytosol. S-(5-deoxy-D-ribos-5-yl)-L-homocysteine homocysteine-lyase (EC 4.4.1.21), no gene assigned.
- Citrate <=> Isocitrate in the cytosol. citrate hydro-lyase (EC 4.2.1.3), no gene assigned.
- CELB <=> D-Glucosyl-D-mannose in the cytosol. Cellobiose 2-epimerase (EC 5.1.3.11), no gene assigned.
- H2O + Lactose-6-phosphate => Phosphate + H+ + LACT in the cytosol. Lactose 6-phosphate galactohydrolase (EC 3.2.1.23), no gene assigned.
- H2O + LACT => D-Glucose + Galactose in the cytosol. Lactose galactohydrolase (EC 3.2.1.108, 3.2.1.23), no gene assigned.
- D-Glucose <=> D-Fructose in the cytosol. xylose isomerase (EC 5.3.1.5), no gene assigned.
- ATP + D-Fructose => ADP + D-fructose-6-phosphate in the cytosol. ATP:D-fructose 6-phosphotransferase (EC 2.7.1.1, 2.7.1.4), no gene assigned.
- Maltose + Maltohexaose <=> D-Glucose + Maltoheptaose in the cytosol. Amylomaltase (maltohexaose) (EC 2.4.1.25), no gene assigned.
- ATP + D-Glucose => ADP + beta-D-Glucose 6-phosphate in the cytosol. Glucokinase (EC 2.7.1.2), no gene assigned.
- H2O + alpha-Methyl-D-glucoside <=> D-Glucose + Methanol in the cytosol. beta-glucosidase (methyl-alpha-D-glucoside) (EC 3.2.1.21), no gene assigned.
- H2O + beta-Methylglucoside <=> D-Glucose + Methanol in the cytosol. beta-glucosidase (EC 3.2.1.21), no gene assigned.
- H2O + Protein glutamate methyl ester <=> H+ + Methanol + Protein glutamate in the cytosol. Protein-L-glutamate-O4-methyl-ester acylhydrolase (EC 3.1.1.61), no gene assigned.
- S-Adenosyl-L-methionine + Protein glutamate => S-Adenosyl-homocysteine + Protein glutamate methyl ester in the cytosol. S-Adenosyl-L-methionine:protein-L-glutamate O-methyltransferase (EC 2.1.1.80), no gene assigned.
- S-Adenosyl-L-methionine + Cobalt-precorrin 2 <=> S-Adenosyl-homocysteine + H+ + Cobalt-precorrin 3 in the cytosol. S-adenosyl-L-methionine:cobalt-factor-II C20-methyltransferase (EC 2.1.1.151), no gene assigned.
- 2 S-Adenosyl-L-methionine + UroporphyrinogenIII <=> 2 S-Adenosyl-homocysteine + 4 H+ + Sirohydrochlorin in the cytosol. uroporphyrinogen methyltransferase (EC 2.1.1.107), no gene assigned.
- Fe2+ + Sirohydrochlorin <=> 2 H+ + Siroheme in the cytosol. sirohydrochlorin ferrochelatase, no gene assigned.
- beta D-Galactose <=> Galactose in the cytosol. aldose-1-epimerase (EC 5.1.3.3), no gene assigned.
- H2O + N-Sulfo-D-glucosamine => Sulfate + GLUM in the cytosol. N-Sulfo-D-glucosamine sulfohydrolase (EC 3.10.1.1), no gene assigned.
- H2O + Pyrimidine 5'-nucleotide => 3 H+ + ribose-5-phosphate + Pyrimidine in the cytosol. Pyrimidine-5'-nucleotide phosphoribo(deoxyribo)hydrolase (EC 3.2.2.10), no gene assigned.
- Phosphate + H+ + Nebularine <=> Purine + Ribose 1-phosphate in the cytosol. Purine nucleoside:orthophosphate ribosyltransferase (EC 2.4.2.1), no gene assigned.
- NADPH + H+ + Cholestenone => NADP + 5alpha-Cholestan-3-one in the cytosol. 5alpha-cholestan-3-one:NADP+ delta7-oxidoreductase (EC 1.3.1.22), no gene assigned.
- dTDPglucose <=> dTDP-galactose in the cytosol. dTDPglucose 4-epimerase (EC 5.1.3.2), no gene assigned.
- 2-Oxo-3-hydroxyisovalerate => ALCTT in the cytosol. 2-Acetolactate methylmutase (EC 5.4.99.3, 1.1.1.86), no gene assigned.
- H2O + 3'-Ribonucleotide => Phosphate + H+ + Ribonucleoside in the cytosol. 3'-Ribonucleotide phosphohydrolase (EC 3.1.3.6), no gene assigned.
- H2O + 2',3'-Cyclic nucleotide => Nucleoside 3'-phosphate in the cytosol. Nucleoside-2',3'-cyclic-phosphate 3'-nucleotidohydrolase (EC 3.1.4.16), no gene assigned.
- 4 NADPH + 2 H+ + Selenite => 3 H2O + 4 NADP + Selenide in the cytosol. Hydrogen selenide:NADP+ oxidoreductase (EC 1.8.1.2), no gene assigned.
- H2O + Galactosylglycerol => Glycerol + Galactose in the cytosol. Galactosylglycerol galactohydrolase (EC 3.2.1.23), no gene assigned.
- H2O + Digalactosylceramide => Galactose + Cerebroside in the cytosol. Digalactosylceramide galactohydrolase (EC 3.2.1.22), no gene assigned.
- H2O + N-Acetylmuramoyl-Ala <=> L-Alanine + N-Acetyl-D-muramoate in the cytosol. N-Acetylmuramoyl-Ala amidohydrolase (EC 3.5.1.28), no gene assigned.
- H2O + N-Acetylmuramoyl-Ala <=> L-Alanine + N-Acetylmuramate in the cytosol. N-Acetylmuramoyl-Ala amidohydrolase (EC 3.5.1.28), no gene assigned.
- Succinylbenzoyl-CoA => CoA + 1-4-Dihydroxy-2-naphthoate in the cytosol. O-Succinylbenzoyl-CoA 1,4-dihydroxy-2-naphthoate-lyase (EC 4.1.3.36), no gene assigned.
- H2O + Globoside => N-Acetyl-D-chondrosamine + Trihexosylceramide in the cytosol. Trihexosylceramide N-acetylhexosaminohydrolase (EC 3.2.1.52), no gene assigned.
- NADP + Phosphate + L-Glutamate1-semialdehyde <=> NADPH + L-Glutamyl 1-phosphate in the cytosol. (S)-4-Amino-5-oxopentanoate:NADP+ 5-oxidoreductase (EC 1.2.1.41), no gene assigned.
- H2O + ATP + Selenomethionine <=> Phosphate + PPi + Se-Adenosylselenomethionine in the cytosol. ATP:L-methione S-adenosyltransferase (EC 2.5.1.6), no gene assigned.
- NADPH + H+ + GDP-4-oxo-L-rhamnose => NADP + GDP-L-rhamnose in the cytosol. dTDP-6-deoxy-L-mannose:NADP+ 4-oxidoreductase (EC 1.1.1.133), no gene assigned.
- NAD + 5beta-Cholestane-3alpha,7alpha,26-triol <=> NADH + H+ + 3alpha,7alpha-Dihydroxy-5beta-cholestan-26-al in the cytosol. rxn03282 (EC 1.1.1.1), no gene assigned.
- ATP + Adenylylselenate <=> ADP + H+ + 3'-Phosphoadenylylselenate in the cytosol. ATP:adenylylsulfate 3'-phosphotransferase (EC 2.7.1.25), no gene assigned.
- 2 H2O + 4 H+ + Bilirubin-bisglucuronoside => 2 Glucuronate + D-Urobilinogen in the cytosol. Bilirubin beta-diglucuronide glucuronosohydrolase (EC 3.2.1.31), no gene assigned.
- 2 H2O + 6 H+ + Bilirubin-bisglucuronoside + Donor <=> 2 Glucuronate + D-Urobilinogen + Oxidized donor in the cytosol. Bilirubin beta-diglucuronide glucuronosohydrolase (EC 1.-.-.-, 3.2.1.31), no gene assigned.
- ATP + NH3 + Undecaprenyl-diphospho-N-acetylmuramoyl-(N-acetylglucosamine)-L-alanyl-D-glutamyl-L-lysyl-D-alanyl-D-alanine => ADP + Phosphate + H+ + Undecaprenyl-diphospho-N-acetylmuramoyl-(N-acetylglucosamine)-L-alanyl-D-glutaminyl-L-lysyl-D-alanyl-D-alanine in the cytosol. Undecaprenyl-diphospho-N-acetylmuramoyl-(N-acetylglucosamine)- (EC 6.3.1.2), no gene assigned.
- ATP + NH3 + Undecaprenyl-diphospho-N-acetylmuramoyl--N-acetylglucosamine-L-ala-D-glu-meso-2-6-diaminopimeloyl-D-ala-D-ala => ADP + Phosphate + H+ + Undecaprenyl-diphospho-N-acetylmuramoyl-(N-acetylglucosamine)-L-alanyl-D-glutaminyl-meso-2,6-diaminopimeloyl-D-alanyl-D-alanine in the cytosol. Undecaprenyl-diphospho-N-acetylmuramoyl-(N-acetylglucosamine)- (EC 6.3.1.2), no gene assigned.
- Pyrroloquinoline-quinone + NA 1986 => PQQH2 + 2-Propyn-1-al in the cytosol. rxn03431 (EC 1.1.99.8), no gene assigned.
- H2O + GA1 => Galactose + GA2 in the cytosol. Gal-beta1->3GalNAc-beta1->4Gal-beta1->4Glc-beta1->1'Cer (EC 3.2.1.23), no gene assigned.
- H2O + GA2 => N-Acetyl-D-chondrosamine + LacCer in the cytosol. beta-D-Galactosyl-1,4-beta-D-glucosylceramide (EC 3.2.1.52), no gene assigned.
- H2O + GQ1 => Neu5Ac + GT1b in the cytosol. Acylneuraminyl hydrolase (EC 3.2.1.18), no gene assigned.
- H2O + GT1b => Neu5Ac + GD1b in the cytosol. rxn03467 (EC 3.2.1.18), no gene assigned.
- trans-3-Chloro-2-propene-1-ol => 2 H+ + 3-Chloroallyl aldehyde in the cytosol. rxn03548 (EC 1.1.1.1), no gene assigned.
- cis-3-Chloro-2-propene-1-ol => 2 H+ + 3-Chloroallyl aldehyde in the cytosol. rxn03549 (EC 1.1.1.1), no gene assigned.
- Isopentenyldiphosphate + all-trans-Hexaprenyl diphosphate => PPi + all-trans-Heptaprenyl diphosphate in the cytosol. trans-hexaprenyltranstransferase (EC 2.5.1.30), no gene assigned.
- Isopentenyldiphosphate + all-trans-Heptaprenyl diphosphate => PPi + Farnesylfarnesylgeraniol in the cytosol. rxn12008 (EC 2.5.1.-), no gene assigned.
- Isopentenyldiphosphate + Farnesylfarnesylgeraniol => PPi + Solanesyl diphosphate in the cytosol. (E)-octaprenyl-diphosphate:isopentenyl-diphosphate (EC 2.5.1.11), no gene assigned.
- Isopentenyldiphosphate + Solanesyl diphosphate => PPi + all trans Decaprenyl diphosphate in the cytosol. (E)-nonaprenyl-diphosphate:isopentenyl-diphosphatenonaprenyltranstransferase (EC 2.5.1.-), no gene assigned.
- Isopentenyldiphosphate + all trans Decaprenyl diphosphate => PPi + Bactoprenyl diphosphate in the cytosol. di-trans,poly-cis-decaprenyl-diphosphate:isopentenyl-diphosphate (EC 2.5.1.31), no gene assigned.
- Undecaprenyl-diphospho-N-acetylmuramoyl--N-acetylglucosamine-L-ala-D-glu-meso-2-6-diaminopimeloyl-D-ala-D-ala + two linked disacharide pentapeptide murein units (uncrosslinked, middle of chain) <=> Bactoprenyl diphosphate + three linked disacharide pentapeptide murein units (uncrosslinked, middle of chain) in the cytosol. murein polymerizing transglycosylase 2 (three linked units), no gene assigned.
- three linked disacharide pentapeptide murein units (uncrosslinked, middle of chain) <=> 2 D-Alanine + three disacharide linked murein units (pentapeptide crosslinked tetrapeptide (A2pm->D-ala) tetrapeptide corsslinked tetrapeptide (A2pm->D-ala)) (middle of chain) in the cytosol. murein crosslinking transpeptidase 1A:(A2pm->D-ala) (periplasm), no gene assigned.
- H2O + two disacharide linked murein units, pentapeptide crosslinked tetrapeptide (A2pm->D-ala) (middle of chain) <=> D-Alanine + two disacharide linked murein units, tetrapeptide corsslinked tetrapeptide (A2pm->D-ala) (middle of chain) in the cytosol. murein D,D-carboxypeptidase (murein5px4p) (periplasm) (EC 3.4.16.4), no gene assigned.
- H2O + three disacharide linked murein units (pentapeptide crosslinked tetrapeptide (A2pm->D-ala) tetrapeptide corsslinked tetrapeptide (A2pm->D-ala)) (middle of chain) <=> D-Alanine + three disacharide linked murein units (tetrapeptide crosslinked tetrapeptide (A2pm->D-ala) & tetrapeptide corsslinked tetrapeptide (A2pm->D-ala)) (middle of chain) in the cytosol. murein D,D-carboxypeptidase (murein5px4px4p) (periplasm) (EC 3.4.16.4), no gene assigned.
- H2O + two linked disacharide pentapeptide murein units (uncrosslinked, middle of chain) <=> D-Alanine + two linked disacharide pentapeptide and tetrapeptide murein units (uncrosslinked, middle of chain) in the cytosol. murein D,D-carboxypeptidase (murein5p5p) (periplasm) (EC 3.4.16.4), no gene assigned.
- H2O + two linked disacharide pentapeptide and tetrapeptide murein units (uncrosslinked, middle of chain) <=> D-Alanine + two linked disacharide tetrapeptide murein units (uncrosslinked, middle of chain) in the cytosol. murein D,D-carboxypeptidase (murein5p4p) (periplasm) (EC 3.4.16.4), no gene assigned.
- H2O + two linked disacharide pentapeptide and tripeptide murein units (uncrosslinked, middle of chain) <=> D-Alanine + two linked disacharide tetrapeptide and tripeptide murein units (uncrosslinked, middle of chain) in the cytosol. murein D,D-carboxypeptidase (murein5p3p) (periplasm) (EC 3.4.16.4), no gene assigned.
- H2O + two linked disacharide tetrapeptide and tripeptide murein units (uncrosslinked, middle of chain) <=> D-Alanine + two linked disacharide tripeptide murein units (uncrosslinked, middle of chain) in the cytosol. murein L,D-carboxypeptidase (murein4p3p) (periplasm) (EC 3.4.17.13), no gene assigned.
- H2O + two disacharide linked murein units, pentapeptide crosslinked tetrapeptide (A2pm->D-ala) (middle of chain) <=> two linked disacharide pentapeptide and tetrapeptide murein units (uncrosslinked, middle of chain) in the cytosol. murein D,D-endopeptidase (murein5px4p) (periplasm), no gene assigned.
- Undecaprenylphosphate + UDP-N-acetylmuramoyl-L-alanyl-D-glutamyl-L-lysyl-D-alanyl-D-alanine <=> UMP + N-acetylmuramoyl-L-alanyl-D-glutamyl-L-lysyl-D-alanyl-D-alanine-diphosphoundecaprenol in the cytosol. UDPMurAc(oyl-L-Ala-D-gamma-Glu-L-Lys-D-Ala-D-Ala):undecaprenyl- (EC 2.7.8.13), no gene assigned.
- NADPH + H+ + 2-Aminomalonate semialdehyde => NADP + L-Serine in the cytosol. L-serine:NADP+ 3-oxidoreductase (EC 1.1.1.276), no gene assigned.
- L-Serine + CDP-1,2-didodecanoylglycerol => CMP + H+ + phosphatidylserine didodecanoyl in the cytosol. Phosphatidylserine syntase (n-C12:0) (EC 2.7.8.8), no gene assigned.
- L-Serine + CDP-1,2-ditetradecanoylglycerol => CMP + H+ + phosphatidylserine ditetradecanoyl in the cytosol. Phosphatidylserine syntase (n-C14:0) (EC 2.7.8.8), no gene assigned.
- L-Serine + CDP-1,2-ditetradec-7-enoylglycerol => CMP + H+ + phosphatidylserine ditetradec-7-enoyl in the cytosol. Phosphatidylserine syntase (n-C14:1) (EC 2.7.8.8), no gene assigned.
- L-Serine + CDP-1,2-dihexadecanoylglycerol => CMP + H+ + phosphatidylserine dihexadecanoyl in the cytosol. Phosphatidylserine syntase (n-C16:0) (EC 2.7.8.8), no gene assigned.
- L-Serine + CDP-1,2-dihexadec-9-enoylglycerol => CMP + H+ + phosphatidylserine dihexadec-9-enoyl in the cytosol. Phosphatidylserine syntase (n-C16:1) (EC 2.7.8.8), no gene assigned.
- L-Serine + CDP-1,2-dioctadecanoylglycerol => CMP + H+ + phosphatidylserine dioctadecanoyl in the cytosol. Phosphatidylserine syntase (n-C18:0) (EC 2.7.8.8), no gene assigned.
- L-Serine + CDP-1,2-dioctadec-11-enoylglycerol => CMP + H+ + phosphatidylserine dioctadec-11-enoyl in the cytosol. Phosphatidylserine syntase (n-C18:1) (EC 2.7.8.8), no gene assigned.
- L-Serine + CDP-diacylglycerol => CMP + phosphatidylserine (Ecoli) in the cytosol. Phosphatidylserine syntase (Ecoli) (EC 2.7.8.8), no gene assigned.